Arginine and proline metabolism - Carnobacterium antarcticum
KEGG pathway carc00330
Organism: Carnobacterium antarcticum (Prokaryotes > Bacteria > Bacilli > Carnobacterium)
Derived from the reference map by orthology, which does not show that the pathway is active here.
Class: Metabolism > Amino acid metabolism

Proline biosynthesis, glutamate => proline (module M00015, complete in this genome)
1) L-Glutamate => L-Glutamyl 5-phosphate. ATP + L-Glutamate <=> ADP + L-Glutamyl 5-phosphate (R00239, EC 2.7.2.11). Catalysed by glutamate 5-kinase: NY10_1957.
2) L-Glutamyl 5-phosphate => L-Glutamate 5-semialdehyde. L-Glutamate 5-semialdehyde + Orthophosphate + NADP+ <=> L-Glutamyl 5-phosphate + NADPH + H+ (R03313, EC 1.2.1.41). Catalysed by glutamate-5-semialdehyde dehydrogenase: NY10_1956.
3) L-Glutamate 5-semialdehyde <=> (S)-1-Pyrroline-5-carboxylate. L-Glutamate 5-semialdehyde <=> (S)-1-Pyrroline-5-carboxylate + H2O (R03314). Non-enzymatic.
4) (S)-1-Pyrroline-5-carboxylate <=> L-Proline. L-Proline + NADP+ <=> (S)-1-Pyrroline-5-carboxylate + NADPH + H+ (R01251, EC 1.5.1.2). Catalysed by pyrroline-5-carboxylate reductase: NY10_1899.

Further reactions
(S)-1-Pyrroline-5-carboxylate <=> L-Proline. L-Proline + NAD+ <=> (S)-1-Pyrroline-5-carboxylate + NADH + H+ (R01248, EC 1.5.1.2). Catalysed by pyrroline-5-carboxylate reductase: NY10_1899.
4-Guanidinobutanamide => 4-Guanidinobutanoate. 4-Guanidinobutanamide + H2O <=> 4-Guanidinobutanoate + Ammonia (R03180, EC 3.5.1.4). Catalysed by amidase: NY10_1836.
Putrescine => N-Acetylputrescine. Acetyl-CoA + Putrescine <=> CoA + N-Acetylputrescine (R01154, EC 2.3.1.57). Catalysed by diamine N-acetyltransferase: NY10_2033.
Creatinine => N-Methylhydantoin. Creatinine + H2O <=> N-Methylhydantoin + Ammonia (R02922, EC 3.5.4.21). Catalysed by cytosine/creatinine deaminase: NY10_810.
L-1-Pyrroline-3-hydroxy-5-carboxylate => Hydroxyproline. Hydroxyproline + NAD+ <=> L-1-Pyrroline-3-hydroxy-5-carboxylate + NADH + H+ (R03291, EC 1.5.1.2). Catalysed by pyrroline-5-carboxylate reductase: NY10_1899.
L-1-Pyrroline-3-hydroxy-5-carboxylate => Hydroxyproline. Hydroxyproline + NADP+ <=> L-1-Pyrroline-3-hydroxy-5-carboxylate + NADPH + H+ (R03293, EC 1.5.1.2). Catalysed by pyrroline-5-carboxylate reductase: NY10_1899.
L-erythro-4-Hydroxyglutamate => (4R)-4-Hydroxy-2-oxoglutarate. D-Aspartate + (4R)-4-Hydroxy-2-oxoglutarate <=> Oxaloacetate + L-erythro-4-Hydroxyglutamate (R05053, EC 2.6.1.21). Catalysed by D-alanine transaminase: NY10_2420.

Modules complete in this genome
Proline biosynthesis, glutamate => proline (M00015)
